Ectoine biosynthesis in Melghirimyces profundicolus

Class: Amine and polyamine biosynthesis. Proteins placed by automatic annotation (unreviewed entries).

Sub-pathway: L-ectoine from L-aspartate 4-semialdehyde
Step 1 of 3: diaminobutyrate--2-oxoglutarate transaminase (EC 2.6.1.76). Genes: C8P63_11644 (A0A2T6BR44)
  L-2,4-diaminobutanoate + 2-oxoglutarate = L-aspartate 4-semialdehyde + L-glutamate [RHEA:11160]
Step 2 of 3: diaminobutyrate acetyltransferase (EC 2.3.1.178). Genes: ectA (C8P63_11645, A0A2T6BQV5)
  L-2,4-diaminobutanoate + acetyl-CoA = (2S)-4-acetamido-2-aminobutanoate + CoA + H(+) [RHEA:16901]
Step 3 of 3: ectoine synthase (EC 4.2.1.108). Genes: ectC (C8P63_11643, A0A2T6BQY4)
  (2S)-4-acetamido-2-aminobutanoate = L-ectoine + H2O [RHEA:17281]
